RAB7B
Organism: Homo sapiens
Evidence: text mining, prediction, high-throughput screens or automatic expansion of pathway diagrams; not curated as such by hand
Identifier: Q96AH8
Protein name: Ras-related protein Rab-7b

Text-mined or predicted regulation:
1. Transcription factors without a cited paper, each regulates transcription of RAB7B: CLOCK, ZNF592 [ReMap, DoRothEA confidence D]